(R)- and (S)-3-hydroxybutanoate biosynthesis (engineered) in Hypericibacter adhaerens
Subsystem of Hypericibacter-adhaerens (paromita98/RECONSTRUCTION-OF-GENOME-SCALE-METABOLIC-MODEL), a genome-scale metabolic model of Hypericibacter adhaerens. It holds 30 reactions and 12 genes.

1. Acetyl-CoA:acetyl-CoA C-acetyltransferase (rxn00178_c0), EC 2.3.1.9
   2 Acetyl-CoA <=> CoA + Acetoacetyl-CoA  (cytosol)
   Genes: NZ_CP042582_1_2041346_2042512 or NZ_CP042582_1_4502421_4503593 or NZ_CP042582_1_4973079_4971922 or NZ_CP042582_1_5308661_5309782 or NZ_CP042582_1_709560_708397

2. (S)-3-Hydroxybutanoyl-CoA:NAD+ oxidoreductase (rxn01451_c0), EC 1.1.1.35
   NAD + (S)-3-Hydroxybutyryl-CoA <=> H+ + NADH + Acetoacetyl-CoA  (cytosol)
   Genes: NZ_CP042582_1_2038860_2039690 or NZ_CP042582_1_4930486_4931340

3. (R)-3-Hydroxybutanoyl-CoA:NADP+ oxidoreductase (rxn01453_c0), EC 1.1.1.36
   H+ + NADPH + Acetoacetyl-CoA => NADP + (R)-3-Hydroxybutanoyl-CoA  (cytosol)
   Genes: NZ_CP042582_1_4971779_4971060 or NZ_CP042582_1_889188_889964

4. (S)-3-Hydroxybutanoyl-CoA:NADP+ oxidoreductase (rxn03861_c0), EC 1.1.1.36
   2 H+ + NADPH + Acetoacetyl-CoA => NADP + 3-Hydroxybutanoyl-CoA  (cytosol)
   Genes: NZ_CP042582_1_4930486_4931340 or NZ_CP042582_1_4971779_4971060 or NZ_CP042582_1_889188_889964

5. 3_Hydroxybutyryl_CoA_reductase (rxn11381_c0), EC 1.1.1.36
   NAD + M_3_Hydroxybutyryl_CoA <=> 2 H+ + NADH + Acetoacetyl-CoA  (cytosol)
   Genes: NZ_CP042582_1_4971779_4971060 or NZ_CP042582_1_889188_889964

6. butanoyl-CoA:acetyl-CoA C-butanoyltransferase (rxn00874_c0), EC 2.3.1.9, 2.3.1.16
   Acetyl-CoA + Butyryl-CoA <=> CoA + 3-Oxohexanoyl-CoA  (cytosol)
   Genes: NZ_CP042582_1_4502391_4503671 or NZ_CP042582_1_4973085_4971922

7. (S)-Hydroxyhexanoyl-CoA:NAD+ oxidoreductase (rxn03249_c0), EC 1.1.1.35
   NAD + (S)-Hydroxyhexanoyl-CoA <=> H+ + NADH + 3-Oxohexanoyl-CoA  (cytosol)
   Genes: NZ_CP042582_1_2038860_2039690 or NZ_CP042582_1_4930486_4931340

8. (3R)-3-Hydroxyacyl-CoA:NADP+ oxidoreductase (rxn12770_c0), EC 1.1.1.36
   H+ + NADPH + 3-Oxohexanoyl-CoA <=> NADP + (R)-Hydroxyhexanoyl-CoA  (cytosol)
   Genes: NZ_CP042582_1_4971779_4971060 or NZ_CP042582_1_889188_889964

9. (S)-3-Hydroxyhexadecanoyl-CoA:NAD+ oxidoreductase (rxn03239_c0), EC 1.1.1.35
   NAD + (S)-3-Hydroxyhexadecanoyl-CoA <=> H+ + NADH + 3-Oxopalmitoyl-CoA  (cytosol)
   Genes: NZ_CP042582_1_2038860_2039690 or NZ_CP042582_1_4930486_4931340

10. (S)-3-Hydroxydodecanoyl-CoA:NAD+ oxidoreductase (rxn03242_c0), EC 1.1.1.35
   NAD + (S)-3-Hydroxydodecanoyl-CoA <=> H+ + NADH + 3-Oxododecanoyl-CoA  (cytosol)
   Genes: NZ_CP042582_1_2038860_2039690 or NZ_CP042582_1_4930486_4931340

11. (R)-Hydroxyacyl-CoA:NADP oxidoreductase (rxn12768_c0), EC 1.1.1.36
   H+ + NADPH + 3-Oxododecanoyl-CoA <=> NADP + (R)-3-Hydroxydodecanoyl-CoA  (cytosol)
   Genes: NZ_CP042582_1_4971779_4971060 or NZ_CP042582_1_889188_889964

12. (S)-Hydroxydecanoyl-CoA:NAD+ oxidoreductase (rxn03244_c0), EC 1.1.1.35
   NAD + (S)-Hydroxydecanoyl-CoA <=> H+ + NADH + 3-Oxodecanoyl-CoA  (cytosol)
   Genes: NZ_CP042582_1_2038860_2039690 or NZ_CP042582_1_4930486_4931340

13. (3R)-3-Hydroxyacyl-CoA:NADP+ oxidoreductase (rxn12767_c0), EC 1.1.1.36
   H+ + NADPH + 3-Oxodecanoyl-CoA <=> NADP + (R)-Hydroxydecanoyl-CoA  (cytosol)
   Genes: NZ_CP042582_1_4971779_4971060 or NZ_CP042582_1_889188_889964

14. (S)-Hydroxyoctanoyl-CoA:NAD+ oxidoreductase (rxn03246_c0), EC 1.1.1.35
   NAD + (S)-Hydroxyoctanoyl-CoA <=> H+ + NADH + 3-Oxooctanoyl-CoA  (cytosol)
   Genes: NZ_CP042582_1_2038860_2039690 or NZ_CP042582_1_4930486_4931340

15. (3R)-3-Hydroxyacyl-CoA:NADP+ oxidoreductase (rxn12771_c0), EC 1.1.1.36
   H+ + NADPH + 3-Oxooctanoyl-CoA <=> NADP + (R)-Hydroxyoctanoyl-CoA  (cytosol)
   Genes: NZ_CP042582_1_4971779_4971060 or NZ_CP042582_1_889188_889964

16. 3alpha,7alpha,24-trihydroxy-5beta-cholestanoyl-CoA:NAD+ oxidoreductase (rxn03287_c0), EC 1.1.1.35
   NAD + 3alpha,7alpha,24-Trihydroxy-5beta-cholestanoyl-CoA <=> H+ + NADH + 3alpha,7alpha-Dihydroxy-5beta-24-oxocholestanoyl-CoA  (cytosol)
   Genes: NZ_CP042582_1_2038860_2039690 or NZ_CP042582_1_4930486_4931340

17. 3alpha,7alpha,12alpha,24-tetrahydroxy-5beta-cholestanoyl-CoA:NAD+ oxidoreductase (rxn03289_c0), EC 1.1.1.35
   NAD + 3alpha,7alpha,12alpha,24-Tetrahydroxy-5beta-cholestanoyl-CoA <=> H+ + NADH + 3alpha,7alpha,12alpha-Trihydroxy-5beta-24-oxocholestanoyl-CoA  (cytosol)
   Genes: NZ_CP042582_1_2038860_2039690 or NZ_CP042582_1_4930486_4931340

18. 3alpha,7alpha,12alpha,24-tetrahydroxy-5beta-cholestanoyl-CoA:NAD+ oxidoreductase (rxn15495_c0), EC 1.1.1.35
   NAD + (24R,25R)-3alpha,7alpha,12alpha,24-Tetrahydroxy-5beta-cholestan-26- oyl-CoA <=> H+ + NADH + 3alpha,7alpha,12alpha-Trihydroxy-5beta-24-oxocholestanoyl-CoA  (cytosol)
   Genes: NZ_CP042582_1_2038860_2039690 or NZ_CP042582_1_4930486_4931340

19. (3S)-3-Hydroxyacyl-CoA:NAD+ oxidoreductase (rxn03860_c0), EC 1.1.1.35
   NAD + (Hydroxymethylphenyl)succinyl-CoA <=> H+ + NADH + Benzoylsuccinyl-CoA  (cytosol)
   Genes: NZ_CP042582_1_2038860_2039690 or NZ_CP042582_1_4930486_4931340

20. (S)-3-hydroxyacyl-CoA:NAD+ oxidoreductase (rxn04750_c0), EC 1.1.1.35
   H+ + NADH + 3-Oxoadipyl-CoA => NAD + (3S)-3-Hydroxyadipyl-CoA  (cytosol)
   Genes: NZ_CP042582_1_2038860_2039690 or NZ_CP042582_1_4930486_4931340

21. (3S)-3-Hydroxyacyl-CoA:NAD+ oxidoreductase (rxn06037_c0), EC 1.1.1.35
   NAD + (S)-3-Hydroxyacyl-CoA <=> H+ + NADH + 3-Oxoacyl-CoA  (cytosol)
   Genes: NZ_CP042582_1_2038860_2039690 or NZ_CP042582_1_4930486_4931340

22. (3R)-3-Hydroxyacyl-CoA:NADP+ oxidoreductase (rxn06038_c0), EC 1.1.1.36
   NADP + (R)-3-Hydroxyacyl-CoA <=> H+ + NADPH + 3-Oxoacyl-CoA  (cytosol)
   Genes: NZ_CP042582_1_4971779_4971060 or NZ_CP042582_1_889188_889964

23. (S)-3-Hydroxytetradecanoyl-CoA:NAD+ oxidoreductase (rxn06777_c0), EC 1.1.1.35
   H+ + NADH + 3-Oxotetradecanoyl-CoA => NAD + (S)-3-Hydroxytetradecanoyl-CoA  (cytosol)
   Genes: NZ_CP042582_1_2038860_2039690 or NZ_CP042582_1_4930486_4931340

24. rxn07680 (rxn07680_c0), EC 1.1.1.35
   NAD + 3-Hydroxy-OPC8-CoA <=> H+ + NADH + 3-Oxo-OPC8-CoA  (cytosol)
   Genes: NZ_CP042582_1_2038860_2039690 or NZ_CP042582_1_4930486_4931340

25. rxn07684 (rxn07684_c0), EC 1.1.1.35
   NAD + 3-Hydroxy-OPC6-CoA <=> H+ + NADH + 3-Oxo-OPC6-CoA  (cytosol)
   Genes: NZ_CP042582_1_2038860_2039690 or NZ_CP042582_1_4930486_4931340

26. rxn07688 (rxn07688_c0), EC 1.1.1.35
   NAD + 3-Hydroxy-OPC4-CoA <=> H+ + NADH + 3-Oxo-OPC4-CoA  (cytosol)
   Genes: NZ_CP042582_1_2038860_2039690 or NZ_CP042582_1_4930486_4931340

27. 3-hydroxy-5-methylhex-4-enoyl-CoA:NAD+ oxidoreductase (rxn07883_c0), EC 1.1.1.35
   NAD + 3-Hydroxy-5-methylhex-4-enoyl-CoA <=> H+ + NADH + 5-Methyl-3-oxo-4-hexenoyl-CoA  (cytosol)
   Genes: NZ_CP042582_1_2038860_2039690 or NZ_CP042582_1_4930486_4931340

28. 3-hydroxyacyl-CoA dehydrogenase (3-oxooctadecanoyl-CoA) (rxn08700_c0), EC 1.1.1.35
   NAD + (S)-3-Hydroxyoctadecanoyl-CoA => H+ + NADH + 3-Oxostearoyl-CoA  (cytosol)
   Genes: NZ_CP042582_1_2038860_2039690 or NZ_CP042582_1_4930486_4931340

29. (3R)-3-Hydroxyacyl-CoA:NADP+ oxidoreductase (rxn12769_c0), EC 1.1.1.36
   H+ + NADPH + 3-Oxotetradecanoyl-CoA <=> NADP + (R)-3-hydroxytetradecanoyl-coa  (cytosol)
   Genes: NZ_CP042582_1_4971779_4971060 or NZ_CP042582_1_889188_889964

30. 3-Hydroxy-2-methylpropanoate:NAD+ oxidoreductase (rxn15510_c0), EC 1.1.1.35
   NAD + (2R)-3-hydroxy-2-methylpropanoate <=> H+ + NADH + (2S)-2-methyl-3-oxopropanoate  (cytosol)
   Genes: NZ_CP042582_1_2038860_2039690 or NZ_CP042582_1_3379405_3378527 or NZ_CP042582_1_4930486_4931340

Genes: NZ_CP042582_1_2041346_2042512, NZ_CP042582_1_4502421_4503593, NZ_CP042582_1_4973079_4971922, NZ_CP042582_1_5308661_5309782, NZ_CP042582_1_709560_708397, NZ_CP042582_1_4502391_4503671, NZ_CP042582_1_4973085_4971922, NZ_CP042582_1_2038860_2039690, NZ_CP042582_1_4930486_4931340, NZ_CP042582_1_4971779_4971060, NZ_CP042582_1_889188_889964, NZ_CP042582_1_3379405_3378527